Organism: Nocardioides marinisabuli. Proteins placed by automatic annotation (unreviewed entries).

Sub-pathway: IMP from hypoxanthine
Step 1 of 1: hypoxanthine phosphoribosyltransferase (EC 2.4.2.8). Genes: BKA08_001712 (A0A7Y9JS79)
  GMP + diphosphate = guanine + 5-phospho-alpha-D-ribose 1-diphosphate [RHEA:25424]
  IMP + diphosphate = hypoxanthine + 5-phospho-alpha-D-ribose 1-diphosphate [RHEA:17973]

Pathway: IMP biosynthesis via salvage pathway (purine metabolism) in Nocardioides marinisabuli.
